TCA cycle in Auraticoccus monumenti MON 2 2
Subsystem of EMBL GEMs Auraticoccus monumenti MON 2 2, a genome-scale metabolic model of Auraticoccus monumenti MON 2 2. It holds 4 reactions and 7 genes.
The model file names no subsystems; reactions are grouped by the subsystem or pathway that their identifiers have in BiGG, VMH, KEGG or MetaCyc, so a group may be only a fragment of its pathway.

- 2-Oxoglutarate + CoA + H+ + Oxidized ferredoxin → CO2 + Succinyl-CoA + Reduced ferredoxin in the cytosol. 2-oxoglutarate synthase (rev) (EC 1.2.7.3), no gene assigned.
- ATP + Bicarbonate + Pyruvate → ADP + H+ + Oxaloacetate + Phosphate in the cytosol. Pyruvate carboxylase (EC 6.4.1.1), encoded by WP_090592889.1 or WP_090596931.1.
- NAD+ + Dihydrolipoamide → H+ + NADH + Lipoamide in the cytosol. Pyruvate dehydrogenase (dihydrolipoamide dehydrogenase) reversible (EC 1.8.1.4), encoded by WP_090591511.1 or WP_090594678.1 or WP_090595592.1 or (WP_090592551.1 and WP_090594789.1).
- 2-Oxoglutarate + H+ + Lipoamide ⇌ CO2 + S Succinyldihydrolipoamide in the cytosol. Oxoglutarate dehydrogenase (lipoamide) (EC 1.2.4.2), no gene assigned.

Genes: WP_090592889.1, WP_090596931.1, WP_090591511.1, WP_090594678.1, WP_090595592.1, WP_090592551.1, WP_090594789.1